Inorganic Ion Transport and Metabolism in Actinokineospora spheciospongiae EG49
Subsystem of EMBL GEMs Actinokineospora spheciospongiae EG49, a genome-scale metabolic model of Actinokineospora spheciospongiae EG49. It holds 27 reactions and 19 genes.
The model file names no subsystems; reactions are grouped by the subsystem or pathway that their identifiers have in BiGG, VMH, KEGG or MetaCyc, so a group may be only a fragment of its pathway.

- Enterochelin + UDPglucose => H+ + UDP + Enterobactin monoglycosylated in the cytosol. Glycosyl transferase, encoded by WP_035279038.1.
- UDPglucose + Enterobactin monoglycosylated => H+ + UDP + Salmochelin-S4 in the cytosol. Glycosyl transferase, encoded by WP_035279038.1.
- Reduced FMN + Methanesulfonate + O2 => Formaldehyde + FMN + H+ + H2O + Sulfite in the cytosol. FMNH2-dependent monooxygenase (methanesulfonate) (EC 1.14.14.5), encoded by WP_035278172.1 or WP_035282831.1.
- Enterochelin [periplasm] + H+ [periplasm] => H+ [cytosol] + Enterochelin [extracellular space]. Enterochelin transport (secretion periplasm), no gene assigned.
- Mn2+ [cytosol] + H+ [periplasm] => H+ [cytosol] + Mn2+ [periplasm]. Manganese (Mn+2) transport out via proton antiport (periplasm), encoded by WP_035285184.1.
- Sodium [cytosol] + 2 H+ [periplasm] => 2 H+ [cytosol] + Sodium [periplasm]. Sodium proton antiporter (H:NA is 2) (periplasm), encoded by WP_035282751.1.
- Sodium [cytosol] + H+ [periplasm] => H+ [cytosol] + Sodium [periplasm]. Sodium transport out via proton antiport (cytoplasm to periplasm), encoded by WP_035280207.1 or WP_052020724.1 or WP_052022116.1.
- Ammonium [periplasm] <=> Ammonium [cytosol]. Ammonia reversible transport (periplasm), spontaneous (no gene).
- Nitrite [cytosol] + Nitrate [periplasm] => Nitrate [cytosol] + Nitrite [periplasm]. Nitrate transport in via nitrite antiport (periplasm), encoded by WP_035279270.1.
- O2 [periplasm] <=> O2 [cytosol]. O2 transport via diffusion (periplasm), spontaneous (no gene).
- H+ [periplasm] + Phosphate [periplasm] <=> H+ [cytosol] + Phosphate [cytosol]. Phosphate reversible transport via symport (periplasm), no gene assigned.
- H+ [periplasm] + Salmochelin-S4 [periplasm] => H+ [cytosol] + Salmochelin-S4 [extracellular space]. Salmochelin S4 transport secretion periplasm, no gene assigned.
- Cadmium [cytosol] + H+ [periplasm] => H+ [cytosol] + Cadmium [periplasm]. Cadmium (Cd+2) transport out via proton antiport (periplasm), encoded by WP_035285184.1.
- Cadmium [periplasm] => Cadmium [cytosol]. Cadmium (+2) transport in via permease (no H+), no gene assigned.
- ATP [cytosol] + Co2+ [cytosol] + H2O [cytosol] => ADP [cytosol] + H+ [cytosol] + Phosphate [cytosol] + Co2+ [periplasm]. Cobalt (Co+2) ABC transporter (periplasm), encoded by WP_084175855.1.
- ATP [cytosol] + H2O [cytosol] + Co2+ [periplasm] => ADP [cytosol] + Co2+ [cytosol] + H+ [cytosol] + Phosphate [cytosol]. Cobalt II transport via ABC system periplasm I, no gene assigned.
- Co2+ [cytosol] + H+ [periplasm] => H+ [cytosol] + Co2+ [periplasm]. Cobalt (Co+2) transport out via proton antiport (periplasm), encoded by WP_035285184.1.
- ATP [cytosol] + H2O [cytosol] + Fe2+ [periplasm] => ADP [cytosol] + Fe2+ [cytosol] + H+ [cytosol] + Phosphate [cytosol]. Iron (II) transport via ABC system (periplasm), encoded by WP_035282354.1 or WP_035283319.1.
- Fe2+ [cytosol] + H+ [periplasm] => H+ [cytosol] + Fe2+ [periplasm]. Iron (Fe+2) transport out via proton antiport (periplasm), no gene assigned.
- Fe2+ [periplasm] + H+ [periplasm] => Fe2+ [cytosol] + H+ [cytosol]. Iron (II) transport in via proton symport (periplasm), encoded by WP_052021132.1.
- 4 Fe2+ + 4 H+ + O2 => 4 Fe3+ + 2 H2O in the periplasm. Ferroxidase (EC 1.16.3.1), encoded by WP_035283453.1.
- H+ [periplasm] + Potassium [periplasm] => H+ [cytosol] + Potassium [cytosol]. Potassium transport in via proton symport (periplasm), encoded by WP_035283045.1 or WP_035289330.1.
- Potassium [cytosol] + H+ [periplasm] => H+ [cytosol] + Potassium [periplasm]. Potassium transport out via proton antiport (periplasm), encoded by WP_035289330.1 or WP_052022116.1.
- Nickel [cytosol] + H+ [periplasm] => H+ [cytosol] + Nickel [periplasm]. Nickle (Ni+2) transport out via proton antiport (periplasm), encoded by WP_035285184.1.
- ATP [cytosol] + H2O [cytosol] + Nickel [periplasm] => ADP [cytosol] + H+ [cytosol] + Nickel [cytosol] + Phosphate [cytosol]. Nickel transport via ABC system (uptake, periplasm) (EC 3.6.3.24), encoded by WP_035288599.1 and WP_035288604.1 and WP_035288639.1.
- Zinc [cytosol] + H+ [periplasm] => H+ [cytosol] + Zinc [periplasm]. Zinc (Zn+2) transport out via proton antiport (periplasm), encoded by WP_035285184.1.
- Zinc [periplasm] => Zinc [cytosol]. Zinc transport in via permease (no H+), no gene assigned.

Genes: WP_035285184.1, WP_084175855.1, WP_035279038.1, WP_035278172.1, WP_035282831.1, WP_035282354.1, WP_035283319.1, WP_052021132.1, WP_035283453.1, WP_035283045.1, WP_035289330.1, WP_052022116.1, WP_035282751.1, WP_035280207.1, WP_052020724.1, WP_035288599.1, WP_035288604.1, WP_035288639.1, WP_035279270.1